# RNA processing > RNA modification > pseudouridylation > dual-specificity tRNA/rRNA pseudouridine synthase (RluA)

Organism: Avicennia marina
Source: MapMan bin assignment (PLAZA 5.0)

Genes assigned to this bin (6):
MSTRG.20386, MSTRG.4614, MSTRG.5340, MSTRG.371, MSTRG.22147, MSTRG.25275

Identifier: 16.5.3.4
Parent bin: RNA processing > RNA modification > pseudouridylation
